A KEGG organism pathway
Organism: Legionella micdadei (Prokaryotes > Bacteria > other Gammaproteobacteria > Legionella)
Derived from the reference map by orthology, which does not show that the pathway is active here.

[Reaction sequence 1]
1) UDP-glucose => UDP-glucuronate. UDP-glucose + H2O + 2 NAD+ <=> UDP-glucuronate + 2 NADH + 2 H+ (R00286, EC 1.1.1.22). Catalysed by UDPglucose 6-dehydrogenase: udg (LMI_1168).
2) UDP-glucuronate <=> UDP-D-galacturonate (R01385, EC 5.1.3.6). Catalysed by UDP-glucuronate 4-epimerase: capI (LMI_1269).

Name of this pathway: Ascorbate and aldarate metabolism - Legionella micdadei
KEGG pathway tmc00053
Class: Metabolism > Carbohydrate metabolism

[Modules complete in this genome]
- UDP-GlcA/GalA biosynthesis, UDP-Glc => UDP-GlcA => UDP-GalA (M00999)
